Organism: Triticum turgidum
Source: MapMan bin assignment (PLAZA 5.0)

Genes assigned to this bin (3):
- TRITD7Bv1G121150
- TRITD6Av1G074150
- TRITD6Bv1G078190

MapMan bin: Protein biosynthesis > organelle machinery > plastidial ribosome > small ribosomal subunit proteome > component psRPS21 or mtRPS21
Identifier: 17.7.2.2.21
Parent bin: Protein biosynthesis > organelle machinery > plastidial ribosome > small ribosomal subunit proteome
